Organism: Litchfieldia salsa. Proteins placed by automatic annotation (unreviewed entries).

Sub-pathway: spermidine from putrescine
Step 1 of 1: spermidine synthase (EC 2.5.1.16). Genes: speE (SAMN05216565_102372, A0A1H0RUE9), speE (SAMN05216565_104184, A0A1H0U6U9)
  S-adenosyl 3-(methylsulfanyl)propylamine + putrescine = S-methyl-5'-thioadenosine + spermidine + H(+) [RHEA:12721]

Pathway: spermidine biosynthesis (amine and polyamine biosynthesis) in Litchfieldia salsa.
